Protein biosynthesis > ribosome biogenesis > rRNA biosynthesis > post-transcriptional rRNA modification > methylation > rRNA adenosine dimethylase (PFC)
Cenchrus purpureus, MapMan bin assignment (PLAZA 5.0)

Identifier: 17.1.1.2.1.3
Parent bin: Protein biosynthesis > ribosome biogenesis > rRNA biosynthesis > post-transcriptional rRNA modification > methylation

Genes assigned to this bin (2):
- GWHGAORA015098
- GWHGAORA058106
